Alanine and Aspartate Metabolism in Leptospira borgpetersenii serovar Hardjo bovis str L550
Subsystem of EMBL GEMs Leptospira borgpetersenii serovar Hardjo bovis str L550, a genome-scale metabolic model of Leptospira borgpetersenii serovar Hardjo bovis str L550. It holds 5 reactions and 9 genes.
The model file names no subsystems; reactions are grouped by the subsystem or pathway that their identifiers have in BiGG, VMH, KEGG or MetaCyc, so a group may be only a fragment of its pathway.

1. Alanine racemase (ALAR), EC 5.1.1.1
   L-Alanine <=> D-Alanine  (cytosol)
   Genes: WP_011671402.1

2. D-Amino acid dehydrogenase (DAAD), EC 1.4.99.1
   D-Alanine + FAD + H2O => FADH2 + Ammonium + Pyruvate  (cytosol)
   Genes: WP_011670838.1

3. L-alanine transaminase (ALATA_L), EC 2.6.1.2
   2-Oxoglutarate + L-Alanine <=> L-Glutamate + Pyruvate  (cytosol)
   Genes: WP_011669320.1 or WP_011670501.1

4. Aspartate transaminase (ASPTA), EC 2.6.1.1
   2-Oxoglutarate + L-Aspartate <=> L-Glutamate + Oxaloacetate  (cytosol)
   Genes: WP_011669320.1 or WP_011669675.1 or WP_011670097.1 or WP_011670118.1 or WP_011670501.1 or WP_011670739.1

5. Aspartate semialdehyde dehydrogenase  irreversible (ASADi), EC 1.2.1.11
   4-Phospho-L-aspartate + H+ + NADPH => L-Aspartate 4-semialdehyde + NADP+ + Phosphate  (cytosol)
   Genes: WP_011671413.1